Organism: Brumicola nitratireducens FR1064. Proteins placed by automatic annotation (unreviewed entries).

Member: lipid IVA 3-deoxy-D-manno-octulosonic acid transferase (EC 2.4.99.12). Genes: GNIT_0382 (G4QJD0)
  lipid IVA (E. coli) + CMP-3-deoxy-beta-D-manno-octulosonate = alpha-Kdo-(2->6)-lipid IVA (E. coli) + CMP + H(+) [RHEA:28066]
Member: 3-deoxy-D-manno-octulosonic acid kinase (EC 2.7.1.166). Genes: kdkA (GNIT_0061, G4QEV3)
  an alpha-Kdo-(2->6)-lipid IVA + ATP = a 4-O-phospho-alpha-Kdo-(2->6)-lipid IVA + ADP + H(+) [RHEA:74271]

Pathway: LPS core biosynthesis (bacterial outer membrane biogenesis) in Brumicola nitratireducens FR1064.
